Target: Chit1
Organism: Mus musculus (translated from human by orthology)
Identifier: Q9D7Q1
Protein name: Chitotriosidase-1

Regulation collected from pathway and interaction resources:
1. Ar (Androgen receptor) regulates transcription of Chit1 [HTRIdb; PMID 20610535]